Organism: Helianthus annuus
Source: MapMan bin assignment (PLAZA 5.0)

Subgroup 1 (5):
HanXRQChr03g0067561 HanXRQChr08g0218521 HanXRQChr09g0269691 HanXRQChr11g0330931 HanXRQChr16g0501691

Subgroup 2 (2):
HanXRQChr16g0501691 HanXRQChr09g0269691

MapMan bin: Chromatin organisation > post-translational histone modification > histone lysine methylation > AOD group histone demethylase activities
Identifier: 12.3.3.7
Parent bin: Chromatin organisation > post-translational histone modification > histone lysine methylation
Child terms with annotated genes: Chromatin organisation > post-translational histone modification > histone lysine methylation > AOD group histone demethylase activities > lysine-specific demethylase (LDL/KDM1) (5); Chromatin organisation > post-translational histone modification > histone lysine methylation > AOD group histone demethylase activities > lysine-specific demethylase (LDL3) (2)
